Organism: Avicennia marina
Source: MapMan bin assignment (PLAZA 5.0)

Genes assigned to this bin (9):
MSTRG.10362, MSTRG.12364, MSTRG.17713, MSTRG.18745, MSTRG.19246, MSTRG.21052, MSTRG.26644, MSTRG.5824, MSTRG.5825

MapMan bin: Phytohormone action > jasmonic acid > conjugation and degradation > jasmonoyl-amino acid carboxylase
Identifier: 11.7.3.3
Parent bin: Phytohormone action > jasmonic acid > conjugation and degradation
